Two-component system - Cellulomonas dongxiuzhuiae
KEGG pathway cdon02020
Organism: Cellulomonas dongxiuzhuiae (Prokaryotes > Bacteria > Actinomycetota > Cellulomonas)
Genes are placed on KEGG's reference pathway by orthology. The organism may not use every step.
Only part of this genome's gene assignments is listed here.
Class: Environmental Information Processing > Signal transduction

Interactions and regulation (reference wiring, genes placed by orthology)
  Orthophosphate is linked to KKR89_03255 [senX3] (relation type not given).
  CO is linked to KKR89_11470 [devS] (relation type not given).
  Nitric oxide is linked to KKR89_11470 [devS] (relation type not given).

Genes
  KKR89_13870: NAD-dependent malic enzyme [K00027; EC 1.1.1.38]
  KKR89_17205: nitrate reductase subunit alpha [K00370; EC 1.7.5.1, 1.7.99.-]
  narI (KKR89_17190): respiratory nitrate reductase subunit gamma [K00374; EC 1.7.5.1, 1.7.99.-]
  KKR89_11450: cytochrome ubiquinol oxidase subunit I [K00425; EC 7.1.1.7]
  cydB (KKR89_11455): cytochrome d ubiquinol oxidase subunit II [K00426; EC 7.1.1.7]
  KKR89_14640: acetyl-CoA C-acetyltransferase [K00626; EC 2.3.1.9]
  KKR89_07155: [protein-PII] uridylyltransferase [K00990; EC 2.7.7.59]
  phoA (KKR89_01520): alkaline phosphatase [K01077; EC 3.1.3.1]
  KKR89_00085: glycoside hydrolase family 9 protein [K01179; EC 3.2.1.4]
  KKR89_02380: glycoside hydrolase family 9 protein [K01179; EC 3.2.1.4]
  KKR89_07390: glycoside hydrolase family 9 protein [K01179; EC 3.2.1.4]
  KKR89_17665: glycoside hydrolase family 9 protein [K01179; EC 3.2.1.4]
  glsA (KKR89_06220): glutaminase A [K01425; EC 3.5.1.2]
  glnA (KKR89_10705): type I glutamate--ammonia ligase [K01915; EC 6.3.1.2]
  KKR89_10730: glutamine synthetase family protein [K01915; EC 6.3.1.2]
  pstS (KKR89_03265): phosphate ABC transporter substrate-binding protein PstS [K02040]
  KKR89_08125: COX15/CtaA family protein [K02259; EC 1.17.99.9]
  cpaB (KKR89_12750): pilus assembly protein CpaB [K02279]
  KKR89_12735: CpaF family protein [K02283; EC 7.4.2.8]
  KKR89_13760: TadA family conjugal transfer-associated ATPase [K02283; EC 7.4.2.8]
  dnaA (KKR89_00005): chromosomal replication initiator protein [K02313]
  uraH (KKR89_13780): hydroxyisourate hydrolase [K07127; EC 3.5.2.17]
  KKR89_11695: HAMP domain-containing histidine kinase [K07654; EC 2.7.13.3]
  KKR89_11470: GAF domain-containing protein [K07682; EC 2.7.13.3]
  KKR89_03255: two-component sensor histidine kinase [K07768; EC 2.7.13.3]
  KKR89_16655: tripartite tricarboxylate transporter permease [K07793]
  KKR89_16660: tripartite tricarboxylate transporter TctB family protein [K07794]
  KKR89_16665: tripartite tricarboxylate transporter substrate binding protein [K07795]
  KKR89_02715: dipeptidase [K08641; EC 3.4.13.22]
  KKR89_17305: ABC transporter permease [K09813]
  KKR89_17300: ABC transporter ATP-binding protein [K09814; EC 7.6.2.-]
  KKR89_15535: Crp/Fnr family transcriptional regulator [K10914]
  KKR89_09375: glycoside hydrolase family 6 protein [K19668; EC 3.2.1.91]
  KKR89_00310: low molecular weight phosphotyrosine protein phosphatase [K25307; EC 3.1.3.48]
